L-lysine biosynthesis via DAP pathway in Furfurilactobacillus rossiae DSM 15814

Class: Amino-acid biosynthesis. Proteins placed by automatic annotation (unreviewed entries).

Sub-pathway: (S)-tetrahydrodipicolinate from L-aspartate
Step 1 of 4: aspartate kinase (EC 2.7.2.4). Genes: FD35_GL002659 (A0A0R1RCI0)
  L-aspartate + ATP = 4-phospho-L-aspartate + ADP [RHEA:23776]
Step 2 of 4: aspartate-semialdehyde dehydrogenase (EC 1.2.1.11). Genes: asd (FD35_GL002667, A0A0R1RCV6)
  L-aspartate 4-semialdehyde + phosphate + NADP(+) = 4-phospho-L-aspartate + NADPH + H(+) [RHEA:24284]
Step 3 of 4: 4-hydroxy-tetrahydrodipicolinate synthase (EC 4.3.3.7). Genes: dapA (FD35_GL002664, A0A0R1RBZ4)
  L-aspartate 4-semialdehyde + pyruvate = (2S,4S)-4-hydroxy-2,3,4,5-tetrahydrodipicolinate + H2O + H(+) [RHEA:34171]

Sub-pathway: LL-2,6-diaminopimelate from (S)-tetrahydrodipicolinate (acetylase route)
Step 1 of 3: tetrahydrodipicolinate N-acetyltransferase (EC 2.3.1.89). Genes: dapH (FD35_GL002662, A0A0R1RGI3)
  (S)-2,3,4,5-tetrahydrodipicolinate + acetyl-CoA + H2O = L-2-acetamido-6-oxoheptanedioate + CoA [RHEA:13085]
Step 3 of 3: N-acetyldiaminopimelate deacetylase (EC 3.5.1.47). Genes: FD35_GL002663 (A0A0R1RJ78)
  N-acetyl-(2S,6S)-2,6-diaminopimelate + H2O = (2S,6S)-2,6-diaminopimelate + acetate [RHEA:20405]

Sub-pathway: LL-2,6-diaminopimelate from (S)-tetrahydrodipicolinate (succinylase route)
Step 3 of 3: succinyl-diaminopimelate desuccinylase (EC 3.5.1.18). Genes: FD35_GL002241 (A0A0R1RH99), FD35_GL000091 (A0A0R1RJH7)
  N-succinyl-(2S,6S)-2,6-diaminopimelate + H2O = (2S,6S)-2,6-diaminopimelate + succinate [RHEA:22608]

Sub-pathway: DL-2,6-diaminopimelate from LL-2,6-diaminopimelate
Step 1 of 1: diaminopimelate epimerase (EC 5.1.1.7). Genes: dapF (FD35_GL002658, A0A0R1RB44)
  (2S,6S)-2,6-diaminopimelate = meso-2,6-diaminopimelate [RHEA:15393]

Sub-pathway: L-lysine from DL-2,6-diaminopimelate
Step 1 of 1: diaminopimelate decarboxylase (EC 4.1.1.20). Genes: lysA (FD35_GL002661, A0A0R1RL07)
  meso-2,6-diaminopimelate + H(+) = L-lysine + CO2 [RHEA:15101]
